TRNA-queuosine biosynthesis in Roseovarius lutimaris

Class: tRNA modification. Proteins placed by automatic annotation (unreviewed entries).

Member: preQ1 synthase (EC 1.7.1.13). Genes: queF (SAMN04487859_11995, A0A1I5FEC1)
  7-aminomethyl-7-carbaguanine + 2 NADP(+) = 7-cyano-7-carbaguanine + 2 NADPH + 3 H(+) [RHEA:13409]
Member: tRNA-guanosine(34) preQ1 transglycosylase (EC 2.4.2.29). Genes: tgt (SAMN04487859_110123, A0A1I5CMW6)
  7-aminomethyl-7-carbaguanine + guanosine(34) in tRNA = 7-aminomethyl-7-carbaguanosine(34) in tRNA + guanine [RHEA:24104]
Member: S-adenosylmethionine:tRNA ribosyltransferase-isomerase (EC 2.4.99.17). Genes: queA (SAMN04487859_11091, A0A1I5CKT0)
  7-aminomethyl-7-carbaguanosine(34) in tRNA + S-adenosyl-L-methionine = epoxyqueuosine(34) in tRNA + adenine + L-methionine + 2 H(+) [RHEA:32155]
Member: epoxyqueuosine reductase (EC 1.17.99.6). Genes: queG (SAMN04487859_104206, A0A1I4ZXX2)
  epoxyqueuosine(34) in tRNA + AH2 = queuosine(34) in tRNA + A + H2O [RHEA:32159]
